# Amino acid metabolism > biosynthesis > aspartate family > aspartate-derived amino acids > methionine > S-methylmethionine cycle

Organism: Arabidopsis thaliana
Source: MapMan bin assignment (Mercator4 X4, Ensembl Plants 39)

Amino acid metabolism > biosynthesis > aspartate family > aspartate-derived amino acids > methionine > S-methylmethionine cycle > homocysteine S-methyltransferase (2):
- HMT-1 (Homocysteine S-methyltransferase family protein)
- HMT2 (homocysteine methyltransferase 2)

Identifier: 4.1.2.2.6.3
Parent bin: Amino acid metabolism > biosynthesis > aspartate family > aspartate-derived amino acids > methionine
Child terms with annotated genes: Amino acid metabolism > biosynthesis > aspartate family > aspartate-derived amino acids > methionine > S-methylmethionine cycle > homocysteine S-methyltransferase (2)
